Reactions with no subsystem in Eikenella exigua
Subsystem of 2528037.3 (emmamglass/ProbioticsAndWomensHealth), a genome-scale metabolic model of Eikenella exigua. It holds 81 reactions and 67 genes.
The model names genes by KEGG entries, such as roc:HF520_02550. These are probably homologs, not this organism's own genes.

- N-Acetylmuramoyl-Ala + H2O <-> N-Acetyl-D-muramoate + L-Alanine in the cytosol. N-Acetylmuramoyl-Ala amidohydrolase (EC 3.5.1.28), encoded by roc:HF520_02550 or eex:EZJ17_05870 or rli:RLO149_c011420 or liv:LIV_1477 or eat:EAT1b_2208 or eex:EZJ17_01290 or eex:EZJ17_03805 or psy:PCNPT3_02190.
- 0.05 L-Histidine + 0.5 L-Alanine + 0.25 L-Arginine + 0.5 L-Asparagine + 0.5 L-Aspartate + 0.05 L-Cysteine + 0.25 L-Glutamine + 0.5 L-Glutamate + 0.5 Glycine + 0.5 L-Isoleucine + 0.5 L-Leucine + 0.5 L-Lysine + 0.25 L-Methionine + 0.5 L-Phenylalanine + 0.25 L-Proline + 0.5 L-Serine + 0.5 L-Threonine + 0.05 L-Tryptophan + 0.25 L-Tyrosine + 0.5 L-Valine + H2O + 20 ATP -> Protein biosynthesis + 20 ADP + 20 Phosphate in the cytosol. Protein biosynthesis, no gene assigned.
- 0.4 Protein biosynthesis + 0.15 RNA transcription + 0.05 DNA replication + 0.05 Lipid + 0.2 Cofactor Pool + 20 H2O + 20 ATP -> Biomass + 20 ADP + 20 Phosphate in the cytosol. Biomass Reaction, no gene assigned.
- ATP + tRNA uridine + C15812 <-> tRNA containing s2U + PPi + AMP + C15811 in the cytosol. [enzyme]-S-sulfanylcysteine:tRNA-uridine sulfurtransferase(ATP-hydrolysing) (EC 2.8.1.4), encoded by fph:Fphi_1863 or rrd:RradSPS_1358 or eex:EZJ17_07025.
- Dihydrolipoamide + NAD <-> Lipoamide + NADH + H+ in the cytosol. Dihydrolipoamide Dehydrogenase (EC 1.8.1.4), encoded by eex:EZJ17_08920 or eex:EZJ17_09080 or eex:EZJ17_08590.
- Pyruvate + H+ + Lipoamide -> CO2 + S-Acetyldihydrolipoamide in the cytosol. PYRUVATEDECARB-RXN (EC 1.2.4.1), encoded by eex:EZJ17_06385.
- H+ + 3-Methyl-2-oxobutanoate + Lipoamide -> S-(2-Methylpropionyl)-dihydrolipoamide + CO2 in the cytosol. 3-Methyl-2-Oxobutanoate:Lipoamide Oxidoreductase(Decarboxylating And Acceptor-2-Methylpropanoylating) (EC 1.2.4.4), encoded by sta:STHERM_c19760.
- 2-Oxo-3-methylvalerate + H+ + Lipoamide <-> S-(2-Methylbutanoyl)-dihydrolipoamide + CO2 in the cytosol. 2-oxoisovalerate dehydrogenase, putative / 3-methyl-2-oxobutanoate dehydrogenase, putative / branched-chain alpha-keto acid dehydrogenase E1 alpha subunit, putative (EC 1.2.4.4), encoded by sta:STHERM_c19760.
- 2 S + Protein N6-(octanoyl)lysine + S-Adenosyl-L-methionine <-> L-Methionine + 5'-Deoxyadenosine + Protein N6-(lipoyl)lysine + H+ in the cytosol. Protein N6 Octanoyl Lysine Sulfur Sulfurtransferase, encoded by eex:EZJ17_05565.
- D-Glucuronyl-N-acetyl-1,3-beta-D-galactosaminylproteoglycan + UDP-N-acetyl-D-galactosamine <-> N-Acetyl-beta-D-galactosaminyl-1,4-beta-D-glucuronyl-N-acetyl-1,3- beta-D-galactosaminylproteoglycan + UDP in the cytosol. Udp-N-Acetyl-D-Galactosamine:D-Glucuronyl-N-Acetyl-1,3-Beta-D-Galactosaminylproteoglycan Beta-1,4-N-Acetylgalactosaminyltransferase (EC 2.4.1.175), encoded by pul:NT08PM_0488.
- N-Acetyl-beta-D-galactosaminyl-(1->4)-beta-D- glucuronosylproteoglycan + UDPglucuronate <-> beta-D-Glucuronosyl-(1->3)-N-acetyl-beta-D-galactosaminyl-(1->4)- beta-D-glucuronosylproteoglycan + UDP in the cytosol. Alpha-D-Glucuronate:N-Acetyl-Beta-D-Galactosaminyl-(1->4)-Beta-D-Glucuronosyl-Proteoglycan 3-Beta-Glucuronosyltransferase (EC 2.4.1.226), encoded by pul:NT08PM_0488.
- 2-Propyn-1-al + H2O + NAD <-> Propynoate + NADH + 2 H+ in the cytosol. 2-Propyn-1-al:NAD+ oxidoreductase (EC 1.2.1.3), encoded by eex:EZJ17_09245.
- 2 GTP <-> cdiGMP + 2 PPi + 2 H+ in the cytosol. Pled (EC 2.7.7.65), encoded by scl:sce2847 or lsd:EMK97_18055 or scl:sce1764 or bsto:C0V70_14585.
- NAD + 4-(Phosphonooxy)-threonine -> NADH + CO2 + 3-Amino-2-oxopropyl phosphate in the cytosol. 4-(phosphonooxy)threonine:NAD oxidoreductase (EC 1.1.1.262), encoded by rhj:HZY79_12550 or eex:EZJ17_07945.
- Adenylylselenate + ATP <-> 3'-Phosphoadenylylselenate + ADP + H+ in the cytosol. ATP:adenylylsulfate 3'-phosphotransferase (EC 2.7.1.25), encoded by kre:GWK63_08770 or taz:TREAZ_1731 or brk:CWS35_01960 or sno:Snov_3279 or pmob:HG718_01310.
- kdo2-lipid a + Undecaprenyl phosphate alpha-L-Ara4N <-> alpha-Kdo-(2->4)-alpha-Kdo-(2->6)-[4-P-L-Ara4N]-lipid A + (2Z,6Z,10Z,14Z,18Z,22Z,26Z,30Z,34E,38E)-3,7,11,15,19,23,27,31,35,39,43-undecamethyltetratetraconta-2,6,10,14,18,22,26,30,34,38,42-undecaen-1-yl phosphate in the cytosol. 4-amino-4-deoxy-alpha-L-arabinopyranosyl ditrans,octacis-undecaprenyl phosphate:KDO2-lipid A 4-amino-4-deoxy-alpha-L-arabinopyranosyltransferase (EC 2.4.2.43), encoded by gog:C1280_16770.
- Lipid IV(A) + Undecaprenyl phosphate alpha-L-Ara4N <-> Lipid IIA + (2Z,6Z,10Z,14Z,18Z,22Z,26Z,30Z,34E,38E)-3,7,11,15,19,23,27,31,35,39,43-undecamethyltetratetraconta-2,6,10,14,18,22,26,30,34,38,42-undecaen-1-yl phosphate in the cytosol. Undecaprenyl Phosphate-Alpha-L-Ara4N Transferase (EC 2.4.2.43), encoded by gog:C1280_16770.
- kdo2-lipid iva + Undecaprenyl phosphate alpha-L-Ara4N <-> 4'-alpha-L-Ara4N-alpha-KDO-(2->4)-alpha-KDO-(2->6)-lipid IVA + (2Z,6Z,10Z,14Z,18Z,22Z,26Z,30Z,34E,38E)-3,7,11,15,19,23,27,31,35,39,43-undecamethyltetratetraconta-2,6,10,14,18,22,26,30,34,38,42-undecaen-1-yl phosphate in the cytosol. Undecaprenyl Phosphate-Alpha-L-Ara4N Transferase (EC 2.4.2.43), encoded by gog:C1280_16770.
- (2Z,6Z,10Z,14Z,18Z,22Z,26Z,30Z,34E,38E)-3,7,11,15,19,23,27,31,35,39,43-undecamethyltetratetraconta-2,6,10,14,18,22,26,30,34,38,42-undecaen-1-yl phosphate + UDP-glucose <-> alpha-D-Glucopyranosyl-diphospho-ditrans,octacis-undecaprenol + UMP in the cytosol. UDP-glucose:ditrans,octacis-undecaprenyl-phosphate glucose phosphotransferase (EC 2.7.8.31), encoded by psd:DSC_07625.
- Acyl-[acyl-carrier protein] + NADP <-> trans-2,3-Dehydroacyl-[acyl-carrier protein] + NADPH + H+ in the cytosol. 1.3.1.10-RXN (EC 1.3.1.104, 1.3.1.39), encoded by eex:EZJ17_05000.
- H2O + Adenosine 3-5-bisphosphate -> Phosphate + AMP in the cytosol. 3'(2'),5'-BISPHOSPHATE-NUCLEOTIDASE-RXN (EC 3.1.3.7), encoded by eex:EZJ17_04750 or dat:HRM2_10850.
- 2-Hydroxyethyl-ThPP + Pyruvate <-> TPP + (2S)-2-hydroxy-2-methyl-3-oxobutanoate in the cytosol. (S)-2-Acetolactate pyruvate-lyase (carboxylating) (EC 2.2.1.6), encoded by ecor:SAMEA4412678_1674 or rub:GBA63_11955.
- 2-Oxobutyrate + 2-Hydroxyethyl-ThPP <-> TPP + 2-Aceto-2-hydroxybutanoate in the cytosol. (S)-2-Aceto-2-hydroxybutanoate pyruvate-lyase (carboxylating) (EC 2.2.1.6), encoded by ecor:SAMEA4412678_1674 or rub:GBA63_11955.
- Pyruvate + 2-Hydroxyethyl-ThPP <-> TPP + ALCTT in the cytosol. 2-Acetolactate pyruvate-lyase (carboxylating) (EC 2.2.1.6), encoded by ecor:SAMEA4412678_1674 or rub:GBA63_11955.
- NADPH + H+ + 2-Aceto-2-hydroxybutanoate <-> H2O + NADP + 3MOP in the cytosol. Lumped Isoleucine Synthesis (EC 1.1.1.86, 4.2.1.9), no gene assigned.
- Monocarboxylic acid amide + H2O <-> NH3 + Carboxylic acid in the cytosol. Monocarboxylic acid amide amidohydrolase (EC 3.5.1.4), encoded by lagg:B0E33_10030 or vei:Veis_0353 or pfq:QQ39_04960 or ecor:SAMEA4412678_1114.
- dTDPglucose <-> dTDP-galactose in the cytosol. dTDPglucose 4-epimerase (EC 5.1.3.2), encoded by eex:EZJ17_07785 or maru:FIU81_16710 or sya:A6768_07565.
- 6-O-phosphonato-alpha-D-glucopyranose + NADP <-> NADPH + H+ + 6-phospho-D-glucono-1-5-lactone in the cytosol. Glucose 6-Phosphate Dehydrogenase (G6P-A) (EC 1.1.1.49), encoded by eex:EZJ17_08335.
- 5beta-Cholestane-3alpha,7alpha,26-triol + NAD <-> NADH + H+ + 3alpha,7alpha-Dihydroxy-5beta-cholestan-26-al in the cytosol. rxn03282 (EC 1.1.1.1), encoded by std:SPPN_10495.
- 3alpha,7alpha-Dihydroxy-5beta-cholestan-26-al + H2O + NAD <-> 3alpha,7alpha-Dihydroxy-5beta-cholestanate + NADH + 2 H+ in the cytosol. 3alpha,7alpha-Dihydroxy-5beta-cholestan-26-al:NAD+ oxidoreductase (EC 1.2.1.3), encoded by eex:EZJ17_09245.
- tRNA containing cnm5s2U + H2O + O2 <-> tRNA containing 5-aminomethyl-2-thiouridine + H2O2 + Glyoxalate in the cytosol. tRNA containing 5-carboxymethylaminomethyl-2-thiouridine:oxygenoxidoreductase (EC 1.5.3.-), encoded by ppt:PPS_1393.
- Glyoxalate + L-Asparagine <-> Glycine + 2-Oxosuccinamate in the cytosol. ASPAROXO-RXN (EC 2.6.1.-), no gene assigned.
- tRNA containing 5-aminomethyl-2-thiouridine + S-Adenosyl-L-methionine <-> tRNA containing 5-methylaminomethyl-2-thiouridylate + S-Adenosyl-homocysteine + H+ in the cytosol. S-adenosyl-L-methionine:tRNA 5-methylaminomethyl-2-thiouridinemethyltransferase (EC 2.1.1.61), encoded by ppt:PPS_1393.
- Cobalt-precorrin 6B + 2 S-Adenosyl-L-methionine <-> Cobalt-precorrin 8 + CO2 + 2 S-Adenosyl-homocysteine + H+ in the cytosol. precorrin-6Y C5,15-methyltransferase (decarboxylating) (EC 2.1.1.132), encoded by pbq:C3V37_02295 or hpar:AL518_20325.
- tRNA with a 3' cytidine + CTP <-> tRNA with a 3' CC + PPi + H+ in the cytosol. CTP:tRNA cytidylyltransferase (EC 2.7.7.72), encoded by coo:CCU_19710 or eex:EZJ17_01665.
- tRNA with a 3' CC + ATP <-> tRNA with a 3' CCA end + PPi + H+ in the cytosol. ATP:tRNA adenylyltransferase (EC 2.7.7.72), encoded by coo:CCU_19710 or eex:EZJ17_01665.
- ATP + N-Acetyl-beta-D-glucosamine <-> 2-acetamido-2-deoxy-1-O-phosphonato-alpha-D-glucopyranose + ADP + H+ in the cytosol. ATP:N-acetyl-D-glucosamine 1-phosphotransferase (EC 2.7.1.162), encoded by aak:AA2016_0761 or eex:EZJ17_05940 or mro:MROS_1678.
- Vitamin K + NADH + H+ <-> Reduced Vitamin K + NAD in the cytosol. NADH:(quinone-acceptor) oxidoreductase (EC 1.6.5.2), encoded by eex:EZJ17_01055.
- H2O + ATP + Selenomethionine <-> Se-Adenosylselenomethionine + Phosphate + PPi + H+ in the cytosol. Atp:L-Selenomethione S-Adenosyltransferase (EC 2.5.1.6), encoded by eex:EZJ17_02405.
- ATP + D-Fructose <-> ADP + H+ + D-fructose-6-phosphate in the cytosol. Fructokinase (EC 2.7.1.1, 2.7.1.4), encoded by eex:EZJ17_04320.
- H2S2O3 + O-Acetyl-L-serine + trdrd <-> Acetate + H+ + Sulfite + L-Cysteine + trdox in the cytosol. O3-Acetyl-L-serine acetate-lyase (adding hydrogen sulfide) (EC 2.5.1.47, 2.5.1.49), encoded by pfla:Pflav_073950 or eex:EZJ17_03040.
- 3 H2O + NADP + H2S <-> NADPH + 5 H+ + Sulfite in the cytosol. Hydrogen Sulfide Nadp Oxidoreductase, no gene assigned.
- 37 1-4-Dihydroxy-2-naphthoate + 14 Farnesylfarnesylgeraniol <-> 27 CO2 + 14 PPi + 135 H+ + 47 2dmmq7 in the cytosol. R05617_c, encoded by eex:EZJ17_05435.
- O2 + 4 H+ + 4 Cytochrome c2+ <-> 2 H2O + 4 Cytochrome c3+ in the cytosol. Cytochrome C Oxidase (EC 1.7.2.1, 1.9.3.1), encoded by hhy:Halhy_4875.
- 3 O2 + 12 H+ + 4 Cytochrome c2+ <-> 6 H2O + 4 Cytochrome c3+ in the cytosol. Ferrocytochrome C Oxygen Oxidoreductase, no gene assigned.
- Base Q + tRNA guanine <-> tRNA queuine + Guanine in the cytosol. tRNA-guanine:queuine tRNA-ribosyltransferase (EC 2.4.2.29), encoded by eex:EZJ17_02420 or psf:PSE_3210.
- 1,2-Diacyl-sn-glycerol dihexadecanoyl + UDP-glucose <-> Monoglucosyl-1,2 dipalmitoylglycerol + UDP in the cytosol. palmitoyl-UDP-glucosyltransferase (monoglucosyl), no gene assigned.
- UDP-glucose + Monoglucosyl-1,2 dipalmitoylglycerol <-> Diglucosyl-1,2 dipalmitoylglycerol + UDP in the cytosol. palmitoyl-UDP-glucosyltransferase (diglucosyl), no gene assigned.
- 0.005 Phosphatidylglycerophosphate ditetradecanoyl + 0.005 Phosphatidylglycerophosphate dihexadecanoyl + 0.005 Phosphatidylglycerol dioctadecanoyl + 0.005 Diglucosyl-1,2 dipalmitoylglycerol + 0.005 Diglucosyl-1,2 dimyristoylglycerol + 0.005 Monoglucosyl-1,2 dipalmitoylglycerol + 0.005 Monoglucosyl-1,2 dimyristoylglycerol -> Lipid in the cytosol. Lipid composition, no gene assigned.
- 2 K+ [extracellular] + H2O [extracellular] + ATP [cytosol] + 3 Na+ [extracellular] <-> 2 K+ [cytosol] + ADP [cytosol] + Phosphate [cytosol] + H+ [cytosol] + 3 Na+ [cytosol]. Sodium Pump (EC 3.6.3.9, 7.2.2.l), no gene assigned.
- 1,2-Diacyl-sn-glycerol ditetradecanoyl + UDP-glucose <-> Monoglucosyl-1,2 dimyristoylglycerol + UDP in the cytosol. myristoyl-UDP-glucosyltransferase (monoglucosyl), no gene assigned.
- UDP-glucose + Monoglucosyl-1,2 dimyristoylglycerol <-> Diglucosyl-1,2 dimyristoylglycerol + UDP in the cytosol. myristoyl-UDP-glucosyltransferase (diglucosyl), no gene assigned.
- ATP + 1,2-Diacyl-sn-glycerol ditetradecanoyl <-> ADP + 1,2-ditetradecanoyl-sn-glycerol 3-phosphate in the cytosol. diacylglycerol kinase (n-C14:0) (EC 2.7.1.107), no gene assigned.
- 1-tetradecanoyl-sn-glycerol 3-phosphate + H+ + Myristoyl-ACP <-> 1,2-ditetradecanoyl-sn-glycerol 3-phosphate + ACP in the cytosol. 1-tetradecanoyl-sn-glycerol 3-phosphate O-acyltransferase (n-C14:0) (EC 2.3.1.51), no gene assigned.
- Glycerol-3-phosphate + Myristoyl-ACP <-> ACP + 1-tetradecanoyl-sn-glycerol 3-phosphate in the cytosol. glycerol-3-phosphate acyltransferase (C14:0) (EC 2.3.1.15), no gene assigned.
- CDP-1,2-ditetradecanoylglycerol + H2O <-> CMP + H+ + 1,2-ditetradecanoyl-sn-glycerol 3-phosphate in the cytosol. CDP-Diacylglycerol pyrophostatase (n-C14:0) (EC 3.6.1.26), no gene assigned.
- 12 Reduced-ferredoxins + 40 H2O + 40 ATP + N2 <-> 12 Oxidized-ferredoxins + 40 ADP + 40 Phosphate + 2 NH3 + 26 H+ + 3 H2 in the cytosol. rxn41598_c (EC 1.18.6.2), no gene assigned.
- 9,9'-Di-cis-zeta-carotene + 2 H2 -> 15-cis-Phytoene in the cytosol. rxn07341 (EC 1.14.99.-), no gene assigned.
- 15-cis-Phytoene + 2 Plastoquinone <-> (6E,10Z,12E,14E,16Z,18E,20E,22Z,26E)-2,6,10,14,19,23,27,31-octamethyldotriaconta-2,6,10,12,14,16,18,20,22,26,30-undecaene + 2 Plastoquinol in the cytosol. 15-cis-phytoene:plastoquinone oxidoreductase (EC 1.3.5.5), encoded by sva:SVA_2656.
- 15-cis-Phytoene -> 9,9'-Di-cis-zeta-carotene + 4 H+ in the cytosol. R07510 (EC 1.14.99.-), encoded by sva:SVA_2656.
- 0.5 CTP + 0.5 UTP + 2 ATP + 0.5 GTP + H2O -> RNA transcription + 2 ADP + 2 Phosphate + PPi in the cytosol. RNA transcription, no gene assigned.
- 10 H+ + 5 2-C-methyl-D-erythritol2-4-cyclodiphosphate + 2 Reducedferredoxin <-> 5 H2O + 5 1-Hydroxy-2-methyl-2-butenyl 4-diphosphate + 2 Oxidizedferredoxin in the cytosol. E 4 Hydroxy 3 Methylbut 2 En 1 Yl Diphosphate Oxidized Ferredoxin Oxidoreductase Hydrating, no gene assigned.
- dATP + 0.5 dCTP + TTP + 0.5 dGTP + 4 ATP + H2O -> DNA replication + 4 ADP + 4 Phosphate + PPi in the cytosol. DNA replication, no gene assigned.
- 3 H2O + 3 NADPH + Selenide <-> 3 NADP + 10 H+ + Selenite in the cytosol. Hydrogen selenide:NADP+ oxidoreductase (EC 1.8.1.2), no gene assigned.
- 0.005 Mn2+ + 0.005 Ca2+ + 0.005 BIOT + 0.005 PAN + 0.005 Pyridoxol + 0.005 Folate + 0.005 Nicotinamide + 0.005 ABEE + 0.005 Riboflavin + 0.005 Thiamin + 0.005 Co2+ + 0.005 Mg + 0.005 Na+ + 0.005 Fe2+ + 0.005 K+ + 0.005 Cl- + 0.005 Acetyl-CoA + 0.0005 CoA + 0.0005 FAD + 0.005 NAD + 0.005 NADH + 0.005 NADP + 0.005 NADPH + 0.005 ATP + 0.005 ADP + 0.5 Phosphate + 0.005 PPi + 0.005 GTP + 0.005 GDP -> Cofactor Pool in the cytosol. Cofactor Pool, no gene assigned.
- dGTP + Deoxycytidine <-> ADP + H+ + dCMP in the cytosol. Deoxycytidine kinase (EC 2.7.1.74), no gene assigned.
- ATP + 1,2-Diacyl-sn-glycerol dihexadecanoyl <-> ADP + 1,2-dihexadecanoyl-sn-glycerol 3-phosphate in the cytosol. diacylglycerol kinase (n-C16:0) (EC 2.7.1.107), no gene assigned.
- 1,2-dihexadecanoyl-sn-glycerol 3-phosphate + H2O <-> H+ + Palmitate + 2-hexadecanoyl-sn-glycerol 3-phosphate in the cytosol. Phospholipase A1 (phosphatidate, n-C16:0) (periplasm) (EC 3.1.1.32), no gene assigned.
- 2-hexadecanoyl-sn-glycerol 3-phosphate + H2O <-> 2 H+ + Glycerol-3-phosphate + Palmitate in the cytosol. Lysophospholipase L2 (2-acylglycerophosphotidate, n-C16:0) (EC 3.1.1.5), no gene assigned.
- 1-octadecanoyl-sn-glycerol 3-phosphate + H2O <-> ocdca + H+ + Glycerol-3-phosphate in the cytosol. Lysophospholipase L1 (2-acylglycerophosphotidate, n-C18:0) (periplasm) (EC 3.1.1.5), no gene assigned.
- CDP-1,2-dihexadecanoylglycerol + Glycerol-3-phosphate <-> CMP + Phosphatidylglycerophosphate dihexadecanoyl in the cytosol. Phosphatidylglycerol synthase (n-C16:0) (EC 2.7.8.5), no gene assigned.
- Glycerol-3-phosphate + CDP-1,2-ditetradecanoylglycerol <-> CMP + Phosphatidylglycerophosphate ditetradecanoyl in the cytosol. Phosphatidylglycerol synthase (n-C14:0) (EC 2.7.8.5), no gene assigned.
- H2O + 1,2-dioctadecanoyl-sn-glycerol 3-phosphate <-> 2 H+ + ocdca + 1-octadecanoyl-sn-glycerol 3-phosphate in the cytosol. Phospholipase A2 (phosphatidate, n-C18:0) (periplasm) (EC 3.1.1.4), no gene assigned.
- CDP-1,2-dihexadecanoylglycerol + H2O <-> CMP + H+ + 1,2-dihexadecanoyl-sn-glycerol 3-phosphate in the cytosol. CDP-Diacylglycerol pyrophostatase (n-C16:0) (EC 3.6.1.26), no gene assigned.
- ATP + Deoxycytidine -> H+ + dCMP + dGDP in the cytosol. Deoxycytidine kinase (EC 2.7.1.74), no gene assigned.
- Carboxybiotin-carboxyl-carrier protein + Acetyl-CoA <-> Holo-[carboxylase] + Malonyl-CoA in the cytosol. Acetyl-Coa Carboxylase (Biotin-Dependent) (EC 6.4.1.2), encoded by eex:EZJ17_02970 or eex:EZJ17_07110.
- 14 NADPH + Acetyl-CoA + 20 H+ + 7 Malonyl-CoA -> 6 H2O + 14 NADP + 8 CoA + 7 CO2 + Palmitate in the cytosol. B-Ketoacyl Synthetase (Palmitate, N-C16:0), no gene assigned.
- 16 NADPH + Acetyl-CoA + 23 H+ + 8 Malonyl-CoA -> 7 H2O + 16 NADP + 9 CoA + 8 CO2 + ocdca in the cytosol. B-Ketoacyl Synthetase (Octadecanoate), no gene assigned.
- ATP + H2CO3 + Holo-[carboxylase] <-> ADP + Phosphate + H+ + Carboxybiotin-carboxyl-carrier protein in the cytosol. biotin carboxylase (EC 6.3.4.14), encoded by eex:EZJ17_09480.
- 2 Phosphatidylglycerol dioctadecanoyl <-> cardiolipin tetraoctadecanoyl + Glycerol in the cytosol. cardiolipin synthase (periplasmic, n-C18:0), no gene assigned.
- cardiolipin tetraoctadecanoyl + H2O <-> 1,2-dioctadecanoyl-sn-glycerol 3-phosphate + Phosphatidylglycerol dioctadecanoyl in the cytosol. cardiolipin hydrolase (periplasm, n-C18:0), no gene assigned.

Genes: roc:HF520_02550, eex:EZJ17_05870, rli:RLO149_c011420, liv:LIV_1477, eat:EAT1b_2208, eex:EZJ17_01290, eex:EZJ17_03805, psy:PCNPT3_02190, fph:Fphi_1863, rrd:RradSPS_1358, eex:EZJ17_07025, eex:EZJ17_08920, eex:EZJ17_09080, eex:EZJ17_08590, eex:EZJ17_05565, pul:NT08PM_0488, eex:EZJ17_09245, scl:sce2847, lsd:EMK97_18055, scl:sce1764, bsto:C0V70_14585, rhj:HZY79_12550, eex:EZJ17_07945, kre:GWK63_08770, taz:TREAZ_1731, brk:CWS35_01960, sno:Snov_3279, pmob:HG718_01310, sva:SVA_2656, gog:C1280_16770, eex:EZJ17_05000, eex:EZJ17_04750, dat:HRM2_10850, ecor:SAMEA4412678_1674, rub:GBA63_11955, lagg:B0E33_10030, vei:Veis_0353, pfq:QQ39_04960, ecor:SAMEA4412678_1114, eex:EZJ17_07785, maru:FIU81_16710, sya:A6768_07565, eex:EZJ17_08335, std:SPPN_10495, ppt:PPS_1393, coo:CCU_19710, eex:EZJ17_01665, eex:EZJ17_06385, aak:AA2016_0761, eex:EZJ17_05940, mro:MROS_1678, pbq:C3V37_02295, hpar:AL518_20325, eex:EZJ17_01055, eex:EZJ17_02970, eex:EZJ17_07110, eex:EZJ17_02405, eex:EZJ17_04320, pfla:Pflav_073950, eex:EZJ17_03040, eex:EZJ17_05435, eex:EZJ17_09480, psd:DSC_07625, sta:STHERM_c19760, hhy:Halhy_4875, eex:EZJ17_02420, psf:PSE_3210